3-deoxy-D-manno-octulosonate biosynthesis in Suttonella indologenes

Class: Carbohydrate biosynthesis. Proteins placed by automatic annotation (unreviewed entries).

Sub-pathway: 3-deoxy-D-manno-octulosonate from D-ribulose 5-phosphate
Step 2 of 3: 3-deoxy-8-phosphooctulonate synthase (EC 2.5.1.55). Genes: kdsA (NCTC10717_02311, A0A380N2P3)
  D-arabinose 5-phosphate + phosphoenolpyruvate + H2O = 3-deoxy-alpha-D-manno-2-octulosonate-8-phosphate + phosphate [RHEA:14053]
